NAD(+) biosynthesis in Pseudomonas graminis

Class: Cofactor biosynthesis. Proteins placed by automatic annotation (unreviewed entries).

Sub-pathway: iminoaspartate from L-aspartate (oxidase route)
Step 1 of 1: L-aspartate oxidase (EC 1.4.3.16). Genes: FX982_00432 (A0A6M8MGF9)
  L-aspartate + O2 = iminosuccinate + H2O2 [RHEA:25876]

Sub-pathway: nicotinate D-ribonucleotide from nicotinate
Step 1 of 1: nicotinate phosphoribosyltransferase (EC 6.3.4.21). Genes: pncB (FX982_02046, A0A6M8MQY0)
  5-phospho-alpha-D-ribose 1-diphosphate + nicotinate + ATP + H2O = nicotinate beta-D-ribonucleotide + ADP + phosphate + diphosphate [RHEA:36163]

Sub-pathway: deamido-NAD(+) from nicotinate D-ribonucleotide
Step 1 of 1: nicotinate-nucleotide adenylyltransferase (EC 2.7.7.18). Genes: nadD (FX982_00942, A0A6M8MNB6)
  nicotinate beta-D-ribonucleotide + ATP + H(+) = deamido-NAD(+) + diphosphate [RHEA:22860]

Sub-pathway: NAD(+) from deamido-NAD(+) (ammonia route)
Step 1 of 1: NAD(+) synthase (EC 6.3.1.5). Genes: nadE (FX982_02045, A0A6M8MV45)
  deamido-NAD(+) + NH4(+) + ATP = AMP + diphosphate + NAD(+) + H(+) [RHEA:21188]

Sub-pathway: quinolinate from iminoaspartate
Step 1 of 1: quinolinate synthase (EC 2.5.1.72). Genes: nadA (FX982_02649, A0A6M8M990)
  iminosuccinate + dihydroxyacetone phosphate = quinolinate + phosphate + 2 H2O + H(+) [RHEA:25888]

Not placed at a step:
Other members. Genes: FX982_02199 (A0A6M8MHB0)
